A KEGG organism pathway
Organism: Balaenoptera musculus (blue whale) (Eukaryotes > Animals > Mammals > Artiodactyla) (part 1 of 2)
Genes are placed on KEGG's reference pathway by orthology. The organism may not use every step.

## Interactions and regulation (reference wiring, genes placed by orthology)
* Key: -> activation, -| inhibition, => induced expression, =| repressed expression, --- binding, -+- dissociation, ..> indirect effect, -/- lost interaction, ... state change.
* Testosterone -> AR
* Dihydrotestosterone -> AR
* the complex of AR + HSP90AA1/HSP90AB1/HSP90B1 -> AR
* Progesterone/Flutamide/Estradiol-17beta -> AR
* Cholesterol --- SHH
* SHH -| PTCH1
* PTCH1 -| SMO
* SMO -> SUFU
* SUFU -/- GLI1/GLI2/GLI3
* GLI1/GLI2/GLI3 => BMP2/BMP4; GLI1; WNT1 group (WNT1, WNT2B, WNT2, WNT3, WNT3A, WNT4, WNT5B, WNT5A, WNT6, WNT7B, WNT7A, WNT8B, WNT8A, WNT9B, WNT9A, WNT10A, WNT10B, WNT11, WNT16); HHIP; PTCH1/PTCH2
* JAG1/JAG2 -> NOTCH1 group (NOTCH1, NOTCH2, NOTCH3, NOTCH4)
* NOTCH1 group => ERBB2; HES1/HES5; HEY1/HEY2/HEYL; FLT4
* DLL3/DLL4/DLL1 -> NOTCH1 group
* Fumarate -| EGLN1/EGLN2/EGLN3
* EGLN1/EGLN2/EGLN3 -/- HIF1A/EPAS1
* HIF1A/EPAS1 => SLC2A1; VEGFA group (VEGFA, VEGFB, PGF, VEGFC, VEGFD); PDGFB; TGFB1/TGFB2/TGFB3; TGFA
* HIF1A/EPAS1 --- ARNT/ARNT2; CREBBP/EP300
* the complex of ELOB/118880701 [ELOB]/118881610 [ELOB] + ELOC/118890613 [ELOC] + VHL/118890565 [VHL] + CUL2 + RBX1/118888805 [RBX1] -/- HIF1A/EPAS1
* Acrolein -| KEAP1
* KEAP1 -| NFE2L2
* NFE2L2 => HMOX1; NQO1; MGST3 group (MGST3, GSTO2, MGST2, MGST1, GSTA4, GSTP1, 118880294 [GST], 118882351 [GST], 118882667 [GST], 118886122 [GST], 118903559 [GST], 118904328 [GST], 118906906 [GST], 118906907 [GST], 118900275 [GSTP]); TXNRD1/TXNRD3/TXNRD2
* 4-Hydroxynonenal -| KEAP1
* Superoxide -| KEAP1
* Hydrogen peroxide -| KEAP1
* Hydroperoxyl radical -| KEAP1
* Hydroxyl radical -| KEAP1
* FASLG -> FAS
* FAS -> FADD
* FADD -> CASP8
* CASP8 -> BID
* BID ..> 118890770 [CYC] group (118890770 [CYC], 118892887 [CYC], 118894311 [CYC], 118898515 [CYC], 118901102 [CYC], 118902432 [CYC], 118903341 [CYC])
* 118890770 [CYC] group -> CASP9
* 118890770 [CYC] group --- APAF1
* CASP9 -> CASP3/CASP7/118889206 [CASP3]
* TGFB1/TGFB2/TGFB3 -> the complex of TGFBR1 + TGFBR2
* the complex of TGFBR1 + TGFBR2 -/- SMAD2/SMAD3
* SMAD2/SMAD3 --- SMAD4
* CASP3/118889206 [CASP3] -> DCC
* DCC -/- the complex of CASP9 + APPL1
* the complex of CASP9 + APPL1 -/- CASP3/118889206 [CASP3]
* KIF7 --- SUFU
* Nitric oxide -| KEAP1
* BCL2L1 -| BAX; BAK1
* BAK1 -> 118890770 [CYC] group
* BAX -> 118890770 [CYC] group
* PMAIP1 -| BCL2
* BCL2 -| BAX
* BAD -| BCL2
* BBC3 -| BCL2
* BCL2L11 -| BCL2
* MECOM -> the complex of CTBP2/CTBP1 + HDAC1/HDAC2
* WNT1 group -> the complex of FZD7 group (FZD7, FZD1, FZD2, FZD3, FZD4, FZD8, FZD5, FZD6, FZD10, FZD9) + LRP5/LRP6
* the complex of FZD7 group + LRP5/LRP6 -> DVL2/DVL1/DVL3
* DVL2/DVL1/DVL3 -| GSK3B
* GSK3B -/- CTNNB1
* CTNNB1 -> TCF7 group (TCF7, TCF7L1, TCF7L2, LEF1, 118888134 [TCF7L2])
* TCF7 group => BIRC5; MYC; CCND1
* F2 -> F2R group (F2R, F2RL3, LPAR1, LPAR2, LPAR3, LPAR4, LPAR5, LPAR6, AGTR1); CXCR4
* AGT -> F2R group; CXCR4
* FRAT1/FRAT2 --- DVL2/DVL1/DVL3
* RUNX1/MECOM -> the complex of CTBP2/CTBP1 + HDAC1/HDAC2
* Prostaglandin E2 -> PTGER1 group (PTGER1, PTGER2, PTGER3, PTGER4)
* CXCL12 -> CXCR4
* 1-Acyl-sn-glycerol 3-phosphate -> F2R group; CXCR4
* 118896648 [CDKN2A] -/- MDM2
* MDM2 -| TP53
* TP53 -/- CDKN1A; GADD45A/GADD45B/GADD45G; BAK1; POLK; BAX; DDB2
* CDKN1A -| the complex of CCND1/CCND2/CCND3 + CDK4/CDK6
* the complex of CCND1/CCND2/CCND3 + CDK4/CDK6 phosphorylates RB1
* RB1 -+- E2F1/E2F2/E2F3
* COL4A2 group (COL4A2, COL4A1, COL4A5, COL4A6, COL4A4, COL4A3, LAMA2, LAMA1, LAMA5, LAMA3, LAMA4, LAMB1, LAMB2, LAMB3, LAMC1, LAMC3, FN1, 118900563 [LAMB4]) -> the complex of ITGB1 + ITGA2 group (ITGA2, ITGA2B, ITGA3, ITGA6, ITGAV)
* the complex of ITGB1 + ITGA2 group -> PTK2
* PTK2 -> PIK3CD group (PIK3CD, PIK3CA, PIK3CB, PIK3R1, PIK3R2, 118901944 [PIK3R1_2_3])
* PIK3CD group -> Phosphatidylinositol-3,4,5-trisphosphate
* Phosphatidylinositol-3,4,5-trisphosphate -> AKT2/AKT1/AKT3
* AKT2/AKT1/AKT3 -| GSK3B; CASP9; BAD; FOXO1; CDKN1B; CDKN1A (phosphorylation)
* AKT2/AKT1/AKT3 -> CHUK/IKBKB/IKBKG; MTOR; MDM2 (phosphorylation)
* CHUK/IKBKB/IKBKG phosphorylates NFKBIA
* NFKBIA -+- NFKB1/NFKB2/RELA
* NFKB1/NFKB2/RELA => PTGS2; NOS2; BCL2; BIRC2 group (BIRC2, BIRC3, XIAP, BIRC7); BCL2L1; TRAF1 group (TRAF1, TRAF2, TRAF3, TRAF4, TRAF5, TRAF6); CCND1
* MTOR -> RPS6KB1/RPS6KB2 (phosphorylation)
* BAD -| BCL2L1
* F2 -> BDKRB1 group (BDKRB1, BDKRB2, EDNRA, EDNRB)
* BDKRB1 group -> GNAQ/GNA11
* GNAQ/GNA11 -> PLCB4 group (PLCB4, PLCB1, PLCB2, PLCB3)
* PLCB4 group -> D-myo-Inositol 1,4,5-trisphosphate; Diacylglycerol; Calcium cation
* Calcium cation -> RASGRP1 group (RASGRP1, RASGRP2, RASGRP3, RASGRP4)
* RASGRP1 group -> KRAS group (KRAS, HRAS, NRAS, 118892044 [HRAS])
* KRAS group -> ARAF/BRAF/RAF1; PIK3CD group; RASSF1; RALGDS
* ARAF/BRAF/RAF1 -> MAP2K1/MAP2K2 (phosphorylation)
* MAP2K1/MAP2K2 -> MAPK3/MAPK1 (phosphorylation)
* MAPK3/MAPK1 -> JUN; FOS; MYC; ETS1; RPS6KA5 (phosphorylation)
* MYC => VEGFA group; CXCL8; MMP1/MMP2/MMP9; CCND1; CDK4
* FOS => VEGFA group; CXCL8; MMP1/MMP2/MMP9; CCND1; CDK4
* JUN => VEGFA group; CXCL8; MMP1/MMP2/MMP9; CCND1; CDK4
* RPS6KA5 => MYC
* ETS1 => VEGFA group; MMP1/MMP2/MMP9; CXCL8; CCND1; CDK4
* RASSF1 -/- STK4; CCND1
* RALGDS -> RALA/RALB; RAC1 group (RAC1, RAC2, RHOA, 118904177 [RAC1])
* RAC1 group ..> MAPK8/MAPK9/MAPK10
* RALA/RALB -> RALBP1; PLD2/PLD1
* PLD2/PLD1 -> Phosphatidate
* RALBP1 -| CDC42 group (CDC42, RAC1, RAC2, 118884416 [CDC42], 118904177 [RAC1])
* Diacylglycerol -> PRKCA/PRKCB/PRKCG; RASGRP1 group
* KNG1 -> BDKRB1 group
* EDN1 -> BDKRB1 group
* BCR/ABL1 -> STAT5B/118887530 [STAT5A]; GRB2
* BCR/ABL1 -> the complex of CRK/CRKL + CBL (phosphorylation)
* the complex of CRK/CRKL + CBL -> PIK3CD group
* STAT5B/118887530 [STAT5A] => BCL2L1; PIM1/PIM2
* GRB2 -> SOS2/SOS1
* SOS2/SOS1 -> KRAS group
* PTEN -/- Phosphatidylinositol-3,4,5-trisphosphate
* NKX3-1 -/- AKT2/AKT1/AKT3
* 118896648 [CDKN2A] -/- the complex of CCND1/CCND2/CCND3 + CDK4/CDK6
* TERT -> DNA
* the complex of MYC + MAX/118884875 [MAX] -| ZBTB17
* the complex of MYC + MAX/118884875 [MAX] => 118887961 [CKS1]/118894412 [CKS1]
* ZBTB17 => CDKN2B
* CDKN2B -| the complex of CCND1/CCND2/CCND3 + CDK4/CDK6
* 118887961 [CKS1]/118894412 [CKS1] -> the complex of SKP2 + SKP1 group (SKP1, CUL1, RBX1, 118881395 [SKP1], 118899610 [SKP1], 118900952 [CUL1], 118888805 [RBX1])
* the complex of SKP2 + SKP1 group -| CDKN1B
* CDKN1B -| the complex of CDK2 + CCNE2/CCNE1
* the complex of CDK2 + CCNE2/CCNE1 phosphorylates RB1
* AGT -> BDKRB1 group
* IL2 group (IL2, IL4, IL5, IL6, IL7, IL12A, IL12B, IL13, IL15, IL23A, EPO, IFNG, 118892530 [IL3], 118896746 [IFNA], 118896908 [IFNA], 118896929 [IFNA], 118896943 [IFNA], 118897134 [IFNA]) -> IL2RA group (IL2RA, IL2RB, IL2RG, IL3RA, IL4R, CSF2RB, IL5RA, IL6R, IL6ST, IL7R, IL12RB1, IL12RB2, IL13RA1, IL15RA, IL23R, EPOR, IFNAR1, IFNAR2, IFNGR1, IFNGR2, 118902814 [CSF2RB])
* IL2RA group -> JAK1/JAK2/JAK3
* JAK1/JAK2/JAK3 -> STAT3; STAT1; STAT5B/118887530 [STAT5A]; STAT2/STAT4/STAT6 (phosphorylation)
* STAT3 => VEGFA group
* STAT1 => VEGFA group
* TGFA -> EGFR
* EGFR -> PIK3CD group; JAK1/JAK2/JAK3; PLCG1/PLCG2
* PLCG1/PLCG2 -> Diacylglycerol; Calcium cation
* PRKCA/PRKCB/PRKCG -> ARAF/BRAF/RAF1; ELK1
* PRKCA/PRKCB/PRKCG ..> KRAS group
* Calcium cation -> PRKCA/PRKCB/PRKCG; CALML6 group (CALML6, CALM3, CALM1, CALML4, CALML5, CALM2, 118883503 [CALM], 118886337 [CALM])
* CALML6 group -> CAMK2G group (CAMK2G, CAMK2A, CAMK2D, CAMK2B)
* CAMK2G group -> KRAS group (indirect effect)
* PDGFA/PDGFB -> PDGFRA/PDGFRB
* PDGFRA/PDGFRB -> PLCG1/PLCG2; GRB2; PIK3CD group
* IGF1/IGF2 -> IGF1R
* IGF1R -> PLCG1/PLCG2; GRB2; PIK3CD group
* KITLG -> KIT
* KIT -> PIK3CD group; GRB2
* FLT3LG -> FLT3
* FLT3 -> PIK3CD group; GRB2
* EGF -> EGFR
* ERBB2 -> PIK3CD group; JAK1/JAK2/JAK3
* EML4/ALK -> JAK1/JAK2/JAK3; PIK3CD group
* EML4/ALK -> KRAS group (indirect effect)
* RASSF5 --- RASSF1
* HGF -> MET
* MET -> GRB2
* FGF1 group (FGF1, FGF2, FGF8, FGF9, FGF20, FGF16, FGF7, FGF22, FGF18, FGF10, FGF5, FGF17, FGF4, FGF3, FGF6, FGF19, FGF21, FGF23) -> FGFR1 group (FGFR1, FGFR2, FGFR3, FGFR4)
* FGFR1 group -> GRB2
* NTRK1 group (NTRK1, TPM3, TPR, TFG, 118896657 [TPM3]) ..> KRAS group
* RET/CCDC6/NCOA4 ..> KRAS group
* RASSF1 -/- KRAS group
* DAPK2/DAPK3/DAPK1 -/- MAPK3/MAPK1
* PAX8/PPARG --- RXRA/RXRB/RXRG
* Estradiol-17beta --- the complex of NCOA1/NCOA3 + FOS/JUN/SP1 + ESR1/ESR2
* the complex of NCOA1/NCOA3 + FOS/JUN/SP1 + ESR1/ESR2 => CCND1; MYC; PPARD
* ZBTB16/RARA => JUP; CCNA1/CCNA2
* JUP => PPARD; MYC; CCND1
* JUP --- TCF7 group
* PML/RARA -| SPI1
* PML/RARA => JUP; CCNA1/CCNA2
* SPI1 -/- CSF3R; CSF2RA; CSF1R
* RUNX1/RUNX1T1 -| SPI1; CEBPA
* RUNX1/RUNX1T1 => JUP
* RUNX1/RUNX1T1 -/- CSF1R
* CEBPA -/- CSF3R; IL6; E2F1/E2F2/E2F3; MYC
* RUNX1 -/- CSF1R
* EML4/ALK -> PLCG1/PLCG2
* Retinoate/9-cis-Retinoic acid -/- the complex of RARB/118888907 [RARB] + RXRA/RXRB/RXRG
* Estradiol-17beta --- ESR1/ESR2

## Genes
* WNT2B (118887326): protein Wnt-2b isoform X1 [K00182]
* WNT2 (118900444): protein Wnt-2 [K00182]
* WNT3 (118886840): proto-oncogene Wnt-3 [K00312]
* WNT3A (118892954): protein Wnt-3a [K00312]
* NQO1 (118884628): LOW QUALITY PROTEIN: NAD(P)H dehydrogenase [quinone] 1 [K00355; EC 1.6.5.2]
* WNT4 (118895516): protein Wnt-4 isoform X1 [K00408]
* WNT5B (118902166): protein Wnt-5b isoform X1 [K00444]
* WNT5A (118904326): protein Wnt-5a isoform X1 [K00444]
* WNT6 (118898154): protein Wnt-6 isoform X1 [K00445]
* HMOX1 (118901988): heme oxygenase 1 isoform X1 [K00510; EC 1.14.14.18]
* WNT7B (118902847): protein Wnt-7b isoform X1 [K00572]
* WNT7A (118903109): protein Wnt-7a [K00572]
* WNT8B (118882652): protein Wnt-8b [K00714]
* WNT8A (118892532): protein Wnt-8a [K00714]
* 118880294: glutathione S-transferase theta-3-like [K00799; EC 2.5.1.18]
* MGST3 (118880897): microsomal glutathione S-transferase 3 isoform X1 [K00799; EC 2.5.1.18]
* 118882351: glutathione S-transferase Mu 1 [K00799; EC 2.5.1.18]
* GSTO2 (118882666): glutathione S-transferase omega-2 isoform X1 [K00799; EC 2.5.1.18]
* 118882667: glutathione S-transferase omega-1 isoform X1 [K00799; EC 2.5.1.18]
* 118886122: glutathione S-transferase Mu 3 isoform X1 [K00799; EC 2.5.1.18]
* MGST2 (118895776): microsomal glutathione S-transferase 2 [K00799; EC 2.5.1.18]
* MGST1 (118902175): microsomal glutathione S-transferase 1 [K00799; EC 2.5.1.18]
* 118903559: LOW QUALITY PROTEIN: glutathione S-transferase alpha-4-like [K00799; EC 2.5.1.18]
* 118904328: glutathione S-transferase A2 [K00799; EC 2.5.1.18]
* GSTA4 (118904420): glutathione S-transferase A4 isoform X1 [K00799; EC 2.5.1.18]
* 118906906: glutathione S-transferase theta-4 isoform X1 [K00799; EC 2.5.1.18]
* 118906907: glutathione S-transferase theta-1-like isoform X1 [K00799; EC 2.5.1.18]
* PIK3CD (118892181): phosphatidylinositol 4,5-bisphosphate 3-kinase catalytic subunit delta isoform isoform X1 [K00922; EC 2.7.1.153]
* PIK3CA (118894592): LOW QUALITY PROTEIN: phosphatidylinositol 4,5-bisphosphate 3-kinase catalytic subunit alpha isoform [K00922; EC 2.7.1.153]
* PIK3CB (118894671): phosphatidylinositol 4,5-bisphosphate 3-kinase catalytic subunit beta isoform isoform X1 [K00922; EC 2.7.1.153]
* WNT9B (118886662): protein Wnt-9b [K01064]
* WNT9A (118893397): protein Wnt-9a [K01064]
* PTEN (118882296): phosphatidylinositol 3,4,5-trisphosphate 3-phosphatase and dual-specificity protein phosphatase PTEN isoform X1 [K01110; EC 3.1.3.16, 3.1.3.48, 3.1.3.67]
* PLD2 (118886919): phospholipase D2 isoform X1 [K01115; EC 3.1.4.4]
* PLD1 (118894404): phospholipase D1 isoform X1 [K01115; EC 3.1.4.4]
* PLCG1 (118881019): 1-phosphatidylinositol 4,5-bisphosphate phosphodiesterase gamma-1 isoform X1 [K01116; EC 3.1.4.11]
* F2 (118899281): prothrombin isoform X1 [K01313; EC 3.4.21.5]
* WNT10A (118897747): protein Wnt-10a isoform X1 [K01357]
* WNT10B (118902265): protein Wnt-10b [K01357]
* WNT11 (118900158): protein Wnt-11 isoform X1 [K01384]
* MMP1 (118898730): interstitial collagenase [K01388; EC 3.4.24.7]
* MMP2 (118885264): 72 kDa type IV collagenase [K01398; EC 3.4.24.24]
* MMP9 (118881213): matrix metalloproteinase-9 [K01403; EC 3.4.24.35]
* WNT16 (118900824): protein Wnt-16 [K01558]
* FH (118898502): fumarate hydratase, mitochondrial [K01679; EC 4.2.1.2]
* APAF1 (118901894): apoptotic protease-activating factor 1 isoform X1 [K02084]
* APC (118891954): adenomatous polyposis coli protein isoform X1 [K02085]
* APC2 (118892175): adenomatous polyposis coli protein 2 isoform X1 [K02085]
* CDK4 (118902505): cyclin-dependent kinase 4 [K02089; EC 2.7.11.22]
* CDK6 (118900613): cyclin-dependent kinase 6 isoform X1 [K02091; EC 2.7.11.22]
* CTNNB1 (118903019): catenin beta-1 isoform X1 [K02105]
* AXIN1 (118881169): axin-1 isoform X1 [K02157]
* BAD (118899830): bcl2-associated agonist of cell death [K02158]
* BAX (118884925): apoptosis regulator BAX isoform X1 [K02159]
* BCL2 (118880049): apoptosis regulator Bcl-2 isoform X1 [K02161]
* 118883503: calmodulin-1-like [K02183]
* CALML6 (118884881): calmodulin-like protein 6 isoform X1 [K02183]
* CALM3 (118885208): calmodulin-3 [K02183]
* 118886337: calmodulin-alpha-like [K02183]
* CALM1 (118889669): calmodulin-1 [K02183]
* CALML4 (118889785): calmodulin-like protein 4 isoform X1 [K02183]
* CALML5 (118890671): calmodulin-like protein 5 [K02183]
* CALM2 (118905963): calmodulin-2 [K02183]
* CASP3 (118887867): caspase-3 [K02187; EC 3.4.22.56]
* 118889206: caspase-3-like isoform X1 [K02187; EC 3.4.22.56]
* CDK2 (118902675): cyclin-dependent kinase 2 isoform X1 [K02206; EC 2.7.11.22]
* 118887961: cyclin-dependent kinases regulatory subunit 1-like [K02219]
* 118894412: cyclin-dependent kinases regulatory subunit 2-like [K02219]
* FZD2 (118886169): frizzled-2 [K02235]
* FZD3 (118897387): frizzled-3 isoform X1 [K02329]
* DVL2 (118886461): LOW QUALITY PROTEIN: segment polarity protein dishevelled homolog DVL-2 [K02353]
* DVL1 (118893584): segment polarity protein dishevelled homolog DVL-1 isoform X1 [K02353]
* DVL3 (118894624): segment polarity protein dishevelled homolog DVL-3 isoform X1 [K02353]
* FZD4 (118899439): frizzled-4 isoform X1 [K02354]
* FADD (118899681): FAS-associated death domain protein isoform X1 [K02373]
* FZD8 (118891047): frizzled-8 [K02375]
* FZD5 (118894594): frizzled-5 [K02375]
* FZD6 (118883840): frizzled-6 isoform X1 [K02376]
* FZD7 (118898248): frizzled-7 [K02432]
* FZD1 (118900455): frizzled-1 [K02432]
* NFKB1 (118895446): LOW QUALITY PROTEIN: nuclear factor NF-kappa-B p105 subunit [K02580]
* NOTCH1 (118896693): Notch 1 [K02599]
* TCF7 (118892102): transcription factor 7 isoform X1 [K02620]
* PIK3R1 (118891709): phosphatidylinositol 3-kinase regulatory subunit alpha isoform X1 [K02649]
* PIK3R2 (118892996): phosphatidylinositol 3-kinase regulatory subunit beta isoform X1 [K02649]
* 118901944: phosphatidylinositol 3-kinase regulatory subunit gamma [K02649]
* PRKCA (118886504): protein kinase C alpha type isoform X1 [K02677; EC 2.7.11.13]
* ETS1 (118899133): C-ets-1 [K02678]
* 118892044: GTPase HRas-like [K02833]
* HRAS (118899209): GTPase HRas isoform X1 [K02833]
* FZD10 (118880344): frizzled-10 [K02842]
* FZD9 (118881326): frizzled-9 [K02842]
* LRP5 (118899697): low density lipoprotein receptor-related protein 5/6 [K03068]
* LRP6 (118902479): low density lipoprotein receptor-related protein 5/6 [K03068]
* FRAT1 (118882841): frequently rearranged in advanced T-cell lymphomas 1 [K03069]
* GSK3B (118894954): glycogen synthase kinase-3 beta isoform X1 [K03083; EC 2.7.11.26]
* 118881395: S-phase kinase-associated protein 1-like [K03094]
* SKP1 (118892103): S-phase kinase-associated protein 1 [K03094]
* 118899610: S-phase kinase-associated protein 1-like [K03094]
* FRAT2 (118883090): frequently rearranged in advanced T-cell lymphomas 2 [K03096]
* SOS2 (118889611): son of sevenless homolog 2 isoform X1 [K03099]
* SOS1 (118906231): son of sevenless homolog 1 isoform X1 [K03099]
* TRAF1 (118897235): TNF receptor-associated factor 1 [K03172]
* TRAF2 (118896967): TNF receptor-associated factor 2 isoform X1 [K03173; EC 2.3.2.27]
* TRAF3 (118890316): LOW QUALITY PROTEIN: TNF receptor-associated factor 3 [K03174]
* TRAF6 (118899213): TNF receptor-associated factor 6 isoform X1 [K03175; EC 2.3.2.27]
* NTRK1 (118886471): high affinity nerve growth factor receptor [K03176; EC 2.7.10.1]
* WNT1 (118902702): proto-oncogene Wnt-1 [K03209]
* CUL1 (118900747): cullin-1 [K03347]
* 118900952: cullin-1-like [K03347]
* POLK (118891806): DNA polymerase kappa isoform X1 [K03511; EC 2.7.7.7]
* 118888805: E3 ubiquitin-protein ligase RBX1-like [K03868; EC 2.3.2.32]
* RBX1 (118902305): E3 ubiquitin-protein ligase RBX1 [K03868; EC 2.3.2.32]
* CUL2 (118890624): cullin-2 [K03870]
* 118890565: LOW QUALITY PROTEIN: von Hippel-Lindau disease tumor suppressor-like [K03871]
* VHL (118904300): von Hippel-Lindau disease tumor suppressor [K03871]
* ELOC (118883386): elongin-C isoform X1 [K03872]
* 118890613: elongin-C-like [K03872]
* 118880701: elongin-B-like [K03873]
* ELOB (118881244): elongin-B [K03873]
* 118881610: elongin-B-like [K03873]
* SKP2 (118892325): S-phase kinase-associated protein 2 isoform X1 [K03875]
* KNG1 (118894349): kininogen-1 [K03898]
* F2R (118893408): proteinase-activated receptor 1 [K03914]
* BDKRB1 (118890862): B1 bradykinin receptor [K03915]
* BDKRB2 (118889294): B2 bradykinin receptor [K03916]
* HSP90AA1 (118890290): heat shock protein HSP 90-alpha [K04079]
* HSP90AB1 (118903310): heat shock protein HSP 90-beta isoform X1 [K04079]
* AGTR1 (118894942): type-1 angiotensin II receptor [K04166]
* CXCR4 (118898081): C-X-C chemokine receptor type 4 [K04189]
* EDNRA (118896035): endothelin-1 receptor [K04197]
* EDNRB (118884234): endothelin receptor type B [K04198]
* F2RL3 (118893656): proteinase-activated receptor 4 [K04236]
* PTGER1 (118893050): prostaglandin E2 receptor EP1 subtype [K04258]
* PTGER2 (118890549): prostaglandin E2 receptor EP2 subtype [K04259]
* PTGER3 (118905534): prostaglandin E2 receptor EP3 subtype isoform X1 [K04260]
* PTGER4 (118893527): prostaglandin E2 receptor EP4 subtype [K04261]
* LPAR6 (118884337): lysophosphatidic acid receptor 6 [K04273]
* LPAR4 (118888814): lysophosphatidic acid receptor 4 [K04275]
* LPAR1 (118897350): lysophosphatidic acid receptor 1 isoform X1 [K04289]
* LPAR2 (118892963): lysophosphatidic acid receptor 2 [K04291]
* LPAR3 (118882823): lysophosphatidic acid receptor 3 [K04294]
* PRKACA (118892306): cAMP-dependent protein kinase catalytic subunit alpha [K04345; EC 2.7.11.11]
* PRKACB (118903730): cAMP-dependent protein kinase catalytic subunit beta isoform X1 [K04345; EC 2.7.11.11]
* GNA12 (118880853): guanine nucleotide-binding protein subunit alpha-12 [K04346]
* GNG12 (118899574): LOW QUALITY PROTEIN: guanine nucleotide-binding protein G(I)/G(S)/G(O) subunit gamma-12 [K04347]
* RASGRP1 (118891032): RAS guanyl-releasing protein 1 isoform X1 [K04350]
* EGF (118895543): epidermal growth factor [K04357]
* FGF8 (118882828): fibroblast growth factor [K04358]
* FGF9 (118884435): fibroblast growth factor [K04358]
* FGF20 (118887969): fibroblast growth factor [K04358]
* FGF16 (118888860): fibroblast growth factor [K04358]
* FGF7 (118890266): fibroblast growth factor [K04358]
* FGF22 (118892658): fibroblast growth factor [K04358]
* FGF18 (118892821): fibroblast growth factor [K04358]
* FGF10 (118892957): fibroblast growth factor [K04358]
* FGF5 (118895641): fibroblast growth factor [K04358]
* FGF17 (118896854): fibroblast growth factor [K04358]
* FGF4 (118900005): fibroblast growth factor [K04358]
* FGF3 (118900277): fibroblast growth factor [K04358]
* FGF6 (118902272): fibroblast growth factor [K04358]
* PDGFA (118881469): platelet-derived growth factor subunit A [K04359]
* EGFR (118900495): epidermal growth factor receptor isoform X1 [K04361; EC 2.7.10.1]
* FGFR1 (118887767): fibroblast growth factor receptor 1 isoform X1 [K04362; EC 2.7.10.1]
* PDGFRA (118895166): platelet-derived growth factor receptor alpha [K04363; EC 2.7.10.1]
* GRB2 (118886410): growth factor receptor-bound protein 2 [K04364]
* BRAF (118900685): serine/threonine-protein kinase B-raf isoform X1 [K04365; EC 2.7.11.1]
* RAF1 (118904127): RAF proto-oncogene serine/threonine-protein kinase isoform X1 [K04366; EC 2.7.11.1]
* MAP2K1 (118891063): dual specificity mitogen-activated protein kinase kinase 1 [K04368; EC 2.7.12.2]
* MAP2K2 (118892655): dual specificity mitogen-activated protein kinase kinase 2 isoform X1 [K04369; EC 2.7.12.2]
* MAPK3 (118880663): mitogen-activated protein kinase 3 isoform X1 [K04371; EC 2.7.11.24]
* MAPK1 (118906690): mitogen-activated protein kinase 1 [K04371; EC 2.7.11.24]
* ELK1 (118889133): ETS domain-containing protein Elk-1 isoform X1 [K04375]
* MYC (118883580): myc proto-oncogene protein isoform X1 [K04377]
* FOS (118890999): proto-oncogene protein c-fos [K04379]
* AXIN2 (118886265): axin-2 isoform X1 [K04385]
* TGFBR2 (118903439): TGF-beta receptor type-2 [K04388; EC 2.7.11.30]
* FASLG (118906923): tumor necrosis factor ligand superfamily member 6 [K04389]
* FAS (118882330): tumor necrosis factor receptor superfamily member 6 isoform X1 [K04390]
* RAC1 (118881721): ras-related C3 botulinum toxin substrate 1 isoform X1 [K04392]
* 118904177: ras-related C3 botulinum toxin substrate 1-like [K04392]
* 118884416: LOW QUALITY PROTEIN: cell division control protein 42 homolog [K04393]
* CDC42 (118895264): cell division control protein 42 homolog isoform X1 [K04393]
* CASP7 (118883059): caspase-7 isoform X1 [K04397; EC 3.4.22.60]
* CASP8 (118897732): caspase-8 isoform X1 [K04398; EC 3.4.22.61]
* CASP9 (118881129): caspase-9 isoform X1 [K04399; EC 3.4.22.62]
* GADD45A (118881017): growth arrest and DNA damage-inducible protein GADD45 alpha isoform X1 [K04402]
* GADD45B (118893498): growth arrest and DNA damage-inducible protein GADD45 beta [K04402]
* GADD45G (118897376): growth arrest and DNA damage-inducible protein GADD45 gamma [K04402]
* STK4 (118881257): serine/threonine kinase 4 [K04411]
* CRK (118886751): adapter molecule crk isoform X1 [K04438]
* CRKL (118906942): crk-like protein [K04438]
* MAPK8 (118883114): mitogen-activated protein kinase 8 isoform X1 [K04440; EC 2.7.11.24]
* MAPK9 (118893249): LOW QUALITY PROTEIN: mitogen-activated protein kinase 9 [K04440; EC 2.7.11.24]
* MAPK10 (118896118): mitogen-activated protein kinase 10 isoform X1 [K04440; EC 2.7.11.24]
* RPS6KA5 (118890584): LOW QUALITY PROTEIN: ribosomal protein S6 kinase alpha-5 [K04445; EC 2.7.11.1]
* JAK2 (118896614): tyrosine-protein kinase JAK2 isoform X1 [K04447; EC 2.7.10.2]
* JUN (118901549): transcription factor AP-1 [K04448]
* TP53 (118886638): cellular tumor antigen p53 [K04451]
* 118884875: Max protein [K04453]
* MAX (118890293): Max protein [K04453]
* AKT2 (118884787): RAC-beta serine/threonine-protein kinase isoform X1 [K04456; EC 2.7.11.1]
* AKT1 (118890216): RAC-alpha serine/threonine-protein kinase isoform X1 [K04456; EC 2.7.11.1]
* AKT3 (118900614): RAC-gamma serine/threonine-protein kinase isoform X1 [K04456; EC 2.7.11.1]
* MECOM (118894722): histone-lysine N-methyltransferase MECOM isoform X1 [K04462; EC 2.1.1.367]
* CHUK (118883002): inhibitor of nuclear factor kappa-B kinase subunit alpha isoform X1 [K04467; EC 2.7.11.10]
* NFKB2 (118883030): LOW QUALITY PROTEIN: nuclear factor NF-kappa-B p100 subunit [K04469]
* RAD51 (118890442): DNA repair protein RAD51 homolog 1 isoform X1 [K04482]
* TCF7L1 (118905868): transcription factor 7-like 1 [K04490]
* TCF7L2 (118882500): LOW QUALITY PROTEIN: transcription factor 7-like 2 [K04491]
* 118888134: LOW QUALITY PROTEIN: transcription factor 7-like 2 [K04491]
* LEF1 (118896149): lymphoid enhancer-binding factor 1 isoform X1 [K04492]
* CTBP2 (118883097): C-terminal-binding protein 2 isoform X1 [K04496; EC 1.1.1.428]
* CTBP1 (118895713): C-terminal-binding protein 1 isoform X1 [K04496; EC 1.1.1.428]
* CREBBP (118880655): LOW QUALITY PROTEIN: CREB-binding protein [K04498; EC 2.3.1.48]

The pathway described above: Pathways in cancer - Balaenoptera musculus (blue whale)
KEGG pathway bmus05200
Class: Human Diseases > Cancer: overview
